A KEGG organism pathway
Organism: Koleobacter methoxysyntrophicus (Prokaryotes > Bacteria > Clostridia > Koleobacter)
Derived from the reference map by orthology, which does not show that the pathway is active here.

## Genes
tagO (H0A61_00660): putative undecaprenyl-phosphate N-acetylglucosaminyl 1-phosphate transferase [K02851; EC 2.7.8.33, 2.7.8.35]
cysE (H0A61_01297): Serine acetyltransferase [K00640; EC 2.3.1.30]

Name of this pathway: Exopolysaccharide biosynthesis - Koleobacter methoxysyntrophicus
KEGG pathway kme00543
Class: Metabolism > Glycan biosynthesis and metabolism
